Pathway: Degradation of flavonoids - Cyclonatronum proteinivorum
KEGG pathway cprv00946
Organism: Cyclonatronum proteinivorum (Prokaryotes > Bacteria > Balneolota > Cyclonatronum)
The steps and any description are KEGG's general ones. This genome's genes are matched to them by orthology.
Class: Metabolism > Biosynthesis of other secondary metabolites

Reactions
* Daidzin => Daidzein. Daidzin + H2O <=> Daidzein + beta-D-Glucose (R13051, EC 3.2.1.21). Catalysed by beta-glucosidase: CYPRO_1479, CYPRO_1485.
* Genistin => Genistein. Genistin + H2O <=> Genistein + beta-D-Glucose (R13052, EC 3.2.1.21). Catalysed by beta-glucosidase: CYPRO_1479, CYPRO_1485.
* Isoquercitrin => Quercetin. Isoquercitrin + H2O <=> Quercetin + beta-D-Glucose (R13065, EC 3.2.1.21). Catalysed by beta-glucosidase: CYPRO_1479, CYPRO_1485.
* Naringenin 7-O-beta-D-glucoside => Naringenin. Naringenin 7-O-beta-D-glucoside + H2O <=> Naringenin + beta-D-Glucose (R13081, EC 3.2.1.21). Catalysed by beta-glucosidase: CYPRO_1479, CYPRO_1485.
